L-proline biosynthesis in Pseudidiomarina taiwanensis

Class: Amino-acid biosynthesis. Proteins placed by automatic annotation (unreviewed entries).

Sub-pathway: L-glutamate 5-semialdehyde from L-glutamate
Step 1 of 2: glutamate 5-kinase (EC 2.7.2.11). Genes: proB (CWI83_00080, A0A432ZM55)
  L-glutamate + ATP = L-glutamyl 5-phosphate + ADP [RHEA:14877]
Step 2 of 2: glutamate-5-semialdehyde dehydrogenase (EC 1.2.1.41). Genes: proA (CWI83_00075, A0A432ZM66)
  L-glutamate 5-semialdehyde + phosphate + NADP(+) = L-glutamyl 5-phosphate + NADPH + H(+) [RHEA:19541]

Sub-pathway: L-proline from L-glutamate 5-semialdehyde
Step 1 of 1: pyrroline-5-carboxylate reductase (EC 1.5.1.2). Genes: proC (CWI83_00125, A0A432ZM77)
  L-proline + NAD(+) = (S)-1-pyrroline-5-carboxylate + NADH + 2 H(+) [RHEA:14105]
  L-proline + NADP(+) = (S)-1-pyrroline-5-carboxylate + NADPH + 2 H(+) [RHEA:14109]
